Pyruvate fermentation to lactate in Rhodobacter viridis

Class: Fermentation. Proteins placed by automatic annotation (unreviewed entries).

Sub-pathway: (S)-lactate from pyruvate
Step 1 of 1: L-lactate dehydrogenase (EC 1.1.1.27). Genes: ldh (C8J30_11821, A0A318TRF5)
  (S)-lactate + NAD(+) = pyruvate + NADH + H(+) [RHEA:23444]
